A KEGG organism pathway
Organism: Streptococcus ratti (Prokaryotes > Bacteria > Bacilli > Streptococcus)
Derived from the reference map by orthology, which does not show that the pathway is active here.

Genes:
* FY406_02890: 16S ribosomal RNA [K01977]
* FY406_03375: 16S ribosomal RNA [K01977]
* FY406_04050: 16S ribosomal RNA [K01977]
* FY406_04925: 16S ribosomal RNA [K01977]
* FY406_05730: 16S ribosomal RNA [K01977]
* FY406_02900: 23S ribosomal RNA [K01980]
* FY406_03385: 23S ribosomal RNA [K01980]
* FY406_04060: 23S ribosomal RNA [K01980]
* FY406_04935: 23S ribosomal RNA [K01980]
* FY406_05740: 23S ribosomal RNA [K01980]
* rrf (FY406_02905): 5S ribosomal RNA [K01985]
* rrf (FY406_03390): 5S ribosomal RNA [K01985]
* rrf (FY406_04065): 5S ribosomal RNA [K01985]
* rrf (FY406_04940): 5S ribosomal RNA [K01985]
* rrf (FY406_05745): 5S ribosomal RNA [K01985]
* rpsA (FY406_09475): 30S ribosomal protein S1 [K02945]
* rpsB (FY406_01970): 30S ribosomal protein S2 [K02967]
* rpsC (FY406_03255): 30S ribosomal protein S3 [K02982]
* rpsD (FY406_02650): 30S ribosomal protein S4 [K02986]
* FY406_03315: 30S ribosomal protein S5 [K02988]
* FY406_04610: 30S ribosomal protein S6 [K02990]
* rpsG (FY406_01325): 30S ribosomal protein S7 [K02992]
* rpsH (FY406_03295): 30S ribosomal protein S8 [K02994]
* rpsI (FY406_03625): 30S ribosomal protein S9 [K02996]
* rpsJ (FY406_03215): 30S ribosomal protein S10 [K02946]
* rpsK (FY406_03355): 30S ribosomal protein S11 [K02948]
* FY406_01330: 30S ribosomal protein S12 [K02950]
* rpsM (FY406_03350): 30S ribosomal protein S13 [K02952]
* FY406_03290: type Z 30S ribosomal protein S14 [K02954]
* rpsO (FY406_03530): 30S ribosomal protein S15 [K02956]
* rpsP (FY406_08100): 30S ribosomal protein S16 [K02959]
* rpsQ (FY406_03270): 30S ribosomal protein S17 [K02961]
* rpsR (FY406_04620): 30S ribosomal protein S18 [K02963]
* rpsS (FY406_03245): 30S ribosomal protein S19 [K02965]
* FY406_09160: 30S ribosomal protein S20 [K02968]
* FY406_07750: 30S ribosomal protein S21 [K02970]
* FY406_06385: 50S ribosomal protein L1 [K02863]
* rplB (FY406_03240): 50S ribosomal protein L2 [K02886]
* FY406_03225: 50S ribosomal protein L3 [K02906]
* rplD (FY406_03230): 50S ribosomal protein L4 [K02926]
* rplE (FY406_03285): 50S ribosomal protein L5 [K02931]
* FY406_03305: 50S ribosomal protein L6 [K02933]
* FY406_02665: 50S ribosomal protein L9 [K02939]
* FY406_08465: 50S ribosomal protein L10 [K02864]
* rplK (FY406_06380): 50S ribosomal protein L11 [K02867]
* FY406_08470: 50S ribosomal protein L7/L12 [K02935]
* rplM (FY406_03620): 50S ribosomal protein L13 [K02871]
* rplN (FY406_03275): 50S ribosomal protein L14 [K02874]
* FY406_03325: 50S ribosomal protein L15 [K02876]
* rplP (FY406_03260): 50S ribosomal protein L16 [K02878]
* FY406_03365: 50S ribosomal protein L17 [K02879]
* FY406_03310: 50S ribosomal protein L18 [K02881]
* FY406_07265: 50S ribosomal protein L19 [K02884]
* rplT (FY406_07490): 50S ribosomal protein L20 [K02887]
* rplU (FY406_07920): 50S ribosomal protein L21 [K02888]
* FY406_03250: 50S ribosomal protein L22 [K02890]
* FY406_03235: 50S ribosomal protein L23 [K02892]
* FY406_03280: 50S ribosomal protein L24 [K02895]
* FY406_07930: 50S ribosomal protein L27 [K02899]
* FY406_03830: 50S ribosomal protein L28 [K02902]
* FY406_03265: 50S ribosomal protein L29 [K02904]
* rpmD (FY406_03320): 50S ribosomal protein L30 [K02907]
* FY406_07205: type B 50S ribosomal protein L31 [K02909]
* rpmF (FY406_02435): 50S ribosomal protein L32 [K02911]
* rpmG (FY406_02440): 50S ribosomal protein L33 [K02913]
* rpmG (FY406_04290): 50S ribosomal protein L33 [K02913]
* rpmG (FY406_06480): 50S ribosomal protein L33 [K02913]
* FY406_01485: 50S ribosomal protein L34 [K02914]
* rpmI (FY406_07485): 50S ribosomal protein L35 [K02916]
* rpmJ (FY406_03345): 50S ribosomal protein L36 [K02919]

Name of this pathway: Ribosome - Streptococcus ratti
KEGG pathway srat03010
Class: Genetic Information Processing > Translation
